Organism: Halosegnis rubeus. Proteins placed by automatic annotation (unreviewed entries).

Sub-pathway: N(2)-acetyl-L-ornithine from L-glutamate
Step 3 of 4: N-acetyl-gamma-glutamyl-phosphate reductase (EC 1.2.1.38). Genes: argC (DM867_02745, A0A5N5UML6)
  N-acetyl-L-glutamate 5-semialdehyde + phosphate + NADP(+) = N-acetyl-L-glutamyl 5-phosphate + NADPH + H(+) [RHEA:21588]

Sub-pathway: carbamoyl phosphate from bicarbonate
Step 1 of 1: carbamoyl-phosphate synthase (glutamine-hydrolyzing) (EC 6.3.5.5). Genes: carA (DM867_10225, A0A5N5UGE8)
  hydrogencarbonate + L-glutamine + 2 ATP + H2O = carbamoyl phosphate + L-glutamate + 2 ADP + phosphate + 2 H(+) [RHEA:18633]
  L-glutamine + H2O = L-glutamate + NH4(+) [RHEA:15889]
Step 1 of 1: carbamoyl-phosphate synthase (glutamine-hydrolyzing) (EC 6.3.5.5); carbamoyl-phosphate synthase (ammonia) (EC 6.3.4.16). Genes: carB (DM867_10250, A0A5N5UM59)
  hydrogencarbonate + L-glutamine + 2 ATP + H2O = carbamoyl phosphate + L-glutamate + 2 ADP + phosphate + 2 H(+) [RHEA:18633]
  hydrogencarbonate + NH4(+) + 2 ATP = carbamoyl phosphate + 2 ADP + phosphate + 2 H(+) [RHEA:18029]

Sub-pathway: L-arginine from L-ornithine and carbamoyl phosphate
Step 2 of 3: argininosuccinate synthase (EC 6.3.4.5). Genes: argG (DM867_02765, A0A5N5UF32)
  L-citrulline + L-aspartate + ATP = 2-(N(omega)-L-arginino)succinate + AMP + diphosphate + H(+) [RHEA:10932]
Step 3 of 3: argininosuccinate lyase (EC 4.3.2.1). Genes: argH (DM867_02760, A0A5N5UED0)
  2-(N(omega)-L-arginino)succinate = fumarate + L-arginine [RHEA:24020]

Not placed at a step:
Member: [amino group carrier protein]-lysine hydrolase (EC 3.5.1.130); [amino group carrier protein]-ornithine hydrolase (EC 3.5.1.132). Genes: lysK (DM867_02730, A0A5N5UG98)
  [amino-group carrier protein]-C-terminal-gamma-(L-lysyl)-L-glutamate + H2O = [amino-group carrier protein]-C-terminal-L-glutamate + L-lysine [RHEA:48684]
  [amino-group carrier protein]-C-terminal-gamma-(L-ornithyl)-L-glutamate + H2O = [amino-group carrier protein]-C-terminal-L-glutamate + L-ornithine [RHEA:52676]
Member: [amino-group carrier protein]-L-glutamate 6-kinase (EC 2.7.2.19); [amino-group carrier protein]-L-2-aminoadipate 6-kinase (EC 2.7.2.17). Genes: lysZ (DM867_02740, A0A5N5UD34)
  [amino-group carrier protein]-C-terminal-gamma-(L-glutamyl)-L-glutamate + ATP = [amino-group carrier protein]-C-terminal-gamma-(5-phospho-L-glutamyl)-L-glutamate + ADP [RHEA:52632]
  [amino-group carrier protein]-C-terminal-N-(1,4-dicarboxybutan-1-yl)-L-glutamine + ATP = [amino-group carrier protein]-C-terminal-N-(1-carboxy-5-phosphooxy-5-oxopentan-1-yl)-L-glutamine + ADP [RHEA:41944]
Member: [amino-group carrier protein]-gamma-(L-ornithyl)-L-glutamate aminotransferase (EC 2.6.1.124); [amino group carrier protein]-gamma-(L-lysyl)-L-glutamate aminotransferase (EC 2.6.1.118). Genes: lysJ (DM867_02735, A0A5N5UDT4)
  [amino-group carrier protein]-C-terminal-gamma-(L-ornithyl)-L-glutamate + 2-oxoglutarate = [amino-group carrier protein]-C-terminal-gamma-(L-glutamyl-5-semialdehyde)-L-glutamate + L-glutamate [RHEA:52672]
  [amino-group carrier protein]-C-terminal-gamma-(L-lysyl)-L-glutamate + 2-oxoglutarate = [amino-group carrier protein]-C-terminal-N-(1-carboxy-5-oxopentan-1-yl)-L-glutamine + L-glutamate [RHEA:41952]

Pathway: L-arginine biosynthesis (amino-acid biosynthesis) in Halosegnis rubeus.
